# RNA biosynthesis > RNA polymerase II-dependent transcription > RNA polymerase-II phosphorylation/dephosphorylation > group-I phosphatase

Organism: Chlamydomonas reinhardtii
Source: MapMan bin assignment (PLAZA 5.0)

Genes assigned to this bin (1):
- CHLRE_06g280500v5 (uncharacterized protein)

Identifier: 15.3.2.2
Parent bin: RNA biosynthesis > RNA polymerase II-dependent transcription > RNA polymerase-II phosphorylation/dephosphorylation
